One subsystem of EMBL GEMs Bartonella senegalensis OS02, a genome-scale metabolic model of Bartonella senegalensis OS02: 49 reactions and 20 genes.
The model file names no subsystems; reactions are grouped by the subsystem or pathway that their identifiers have in BiGG, VMH, KEGG or MetaCyc, so a group may be only a fragment of its pathway.

- Adenine + H+ + H2O → Hypoxanthine + Ammonium in the cytosol. Adenine deaminase (EC 3.5.4.2), no gene assigned.
- AMP + ATP ⇌ 2 ADP in the cytosol. Adenylate kinase (EC 2.7.4.3), encoded by WP_019221649.1.
- AMP + GTP ⇌ ADP + GDP in the cytosol. Adentylate kinase (GTP) (EC 2.7.4.4), encoded by WP_019221649.1.
- Adenosine + ATP → ADP + AMP + H+ in the cytosol. Adenosine kinase (EC 2.7.1.74), encoded by WP_019221649.1.
- ATP + H+ + H2O → ITP + Ammonium in the cytosol. ATP amine hydrolysis (spontaneous) (EC 3.5.4.18), spontaneous (no gene).
- AMP + ITP ⇌ ADP + IDP in the cytosol. Adentylate kinase (ITP), encoded by WP_019221649.1.
- H2O + ITP → H+ + IMP + Diphosphate in the cytosol. Nucleoside triphosphate pyrophosphorylase (itp) (EC 3.6.1.8), encoded by WP_019220893.1 or WP_019221973.1.
- Cytosine + H+ + H2O → Ammonium + Uracil in the cytosol. Cytosine deaminase (EC 3.5.4.1), encoded by WP_019220638.1.
- Phosphate + Uridine ⇌ Alpha-D-Ribose 1-phosphate + Uracil in the cytosol. Pyrimidine-nucleoside phosphorylase (uracil) (EC 2.4.2.3), no gene assigned.
- ATP + CMP ⇌ ADP + CDP in the cytosol. Cytidylate kinase (CMP) (EC 2.7.4.25), encoded by WP_019220850.1.
- ATP + CDP ⇌ ADP + CTP in the cytosol. Nucleoside-diphosphate kinase (ATP:CDP) (EC 2.7.4.6), encoded by WP_019220449.1.
- CTP + H2O → CMP + H+ + Diphosphate in the cytosol. Nucleoside triphosphate pyrophosphorylase (ctp) (EC 3.6.1.8), encoded by WP_019221973.1.
- CDP + Reduced thioredoxin → DCDP + H2O + Oxidized thioredoxin in the cytosol. Ribonucleoside-diphosphate reductase (CDP) (EC 1.17.4.1), encoded by WP_019220925.1 or (WP_019220707.1 and WP_019220708.1).
- ATP + DCMP ⇌ ADP + DCDP in the cytosol. Cytidylate kinase (dCMP) (EC 2.7.4.25), encoded by WP_019220850.1.
- ATP + DCDP ⇌ ADP + DCTP in the cytosol. Nucleoside-diphosphate kinase (ATP:dCDP) (EC 2.7.4.6), encoded by WP_019220449.1.
- DCTP + H+ + H2O → DUTP + Ammonium in the cytosol. DCTP deaminase (EC 3.5.4.13), encoded by WP_019222021.1.
- DUTP + H2O → DUMP + H+ + Diphosphate in the cytosol. DUTP diphosphatase (EC 3.6.1.23), encoded by WP_019221185.1 or WP_019221973.1.
- DUMP + 5,10-Methylenetetrahydrofolate → 7,8-Dihydrofolate + DTMP in the cytosol. Thymidylate synthase (EC 2.1.1.45), encoded by WP_019221506.1.
- ATP + DTMP ⇌ ADP + DTDP in the cytosol. DTMP kinase (EC 2.7.4.9), encoded by WP_019221779.1.
- ATP + DTDP ⇌ ADP + DTTP in the cytosol. Nucleoside-diphosphate kinase (ATP:dTDP) (EC 2.7.4.6), encoded by WP_019220449.1.
- DTTP + H2O → DTMP + H+ + Diphosphate in the cytosol. Nucleoside triphosphate pyrophosphorylase (dttp) (EC 3.6.1.19), encoded by WP_019221973.1.
- ATP + DUMP ⇌ ADP + DUDP in the cytosol. Uridylate kinase (dUMP) (EC 2.7.4.9), encoded by WP_019220381.1 or WP_019220850.1.
- ATP + DUDP ⇌ ADP + DUTP in the cytosol. Nucleoside-diphosphate kinase (ATP:dUDP) (EC 2.7.4.6), encoded by WP_019220449.1.
- DCTP + H2O → DCMP + H+ + Diphosphate in the cytosol. Nucleoside triphosphate pyrophosphorylase (dctp) (EC 3.6.1.65), encoded by WP_019221973.1.
- CDP + Glutaredoxin (reduced) → DCDP + Glutaredoxin (oxidized) + H2O in the cytosol. Ribonucleoside-diphosphate reductase (CDP) (glutaredoxin), encoded by (WP_019220707.1 and WP_019220708.1 and WP_019221702.1) or (WP_019220707.1 and WP_019220708.1 and WP_034988830.1).
- GTP + H+ + H2O → Ammonium + XTP in the cytosol. GTP amine hydrolysis (spontaneous), spontaneous (no gene).
- H2O + XTP → H+ + Diphosphate + Xanthosine 5'-phosphate in the cytosol. Nucleoside triphosphate pyrophosphorylase (xtp) (EC 3.6.1.66), encoded by WP_019220893.1.
- ATP + GDP ⇌ ADP + GTP in the cytosol. Nucleoside-diphosphate kinase (ATP:GDP) (EC 2.7.4.6), encoded by WP_019220449.1.
- ATP + UDP ⇌ ADP + UTP in the cytosol. Nucleoside-diphosphate kinase (ATP:UDP) (EC 2.7.4.6), encoded by WP_019220449.1.
- H2O + UTP → H+ + Diphosphate + UMP in the cytosol. Nucleoside triphosphate pyrophosphorylase (utp) (EC 3.6.1.8), encoded by WP_019221973.1.
- ATP + UMP ⇌ ADP + UDP in the cytosol. UMP kinase (EC 2.7.4.4), encoded by WP_019220381.1 or WP_019220850.1.
- ATP + H+ + Nicotinate D-ribonucleotide ⇌ Deamino-NAD+ + Diphosphate in the cytosol. Nicotinate-nucleotide adenylyltransferase (EC 2.7.7.18), encoded by WP_019220747.1.
- GTP + H2O → GMP + H+ + Diphosphate in the cytosol. Nucleoside triphosphate pyrophosphorylase (gtp) (EC 3.6.1.8), encoded by WP_019220700.1 or WP_019221973.1.
- ATP + GMP ⇌ ADP + GDP in the cytosol. Guanylate kinase (GMP:ATP) (EC 2.7.4.8), encoded by WP_019220463.1.
- ATP + H2O → AMP + H+ + Diphosphate in the cytosol. Nucleoside triphosphate pyrophosphorylase (atp) (EC 3.6.1.8), encoded by WP_019221973.1.
- ADP + Reduced thioredoxin → DADP + H2O + Oxidized thioredoxin in the cytosol. Ribonucleoside-diphosphate reductase (ADP) (EC 1.17.4.1), encoded by WP_019220925.1.
- ATP + DAMP ⇌ ADP + DADP in the cytosol. Deoxyadenylate kinase (EC 2.7.4.3), encoded by WP_019221649.1.
- ATP + DADP ⇌ ADP + DATP in the cytosol. Nucleoside-diphosphate kinase (ATP:dADP) (EC 2.7.4.6), encoded by WP_019220449.1.
- DATP + H2O → DAMP + H+ + Diphosphate in the cytosol. Nucleoside triphosphate pyrophosphorylase (datp) (EC 3.6.1.19), encoded by WP_019221973.1.
- ADP + Glutaredoxin (reduced) → DADP + Glutaredoxin (oxidized) + H2O in the cytosol. Ribonucleoside-diphosphate reductase (ADP) (glutaredoxin), encoded by (WP_019220707.1 and WP_019220708.1 and WP_019221702.1) or (WP_019220707.1 and WP_019220708.1 and WP_034988830.1).
- GDP + Reduced thioredoxin → DGDP + H2O + Oxidized thioredoxin in the cytosol. Ribonucleoside-diphosphate reductase (GDP) (EC 1.17.4.1), encoded by WP_019220925.1 or (WP_019220707.1 and WP_019220708.1).
- ATP + DGMP ⇌ ADP + DGDP in the cytosol. Deoxyguanylate kinase (dGMP:ATP) (EC 2.7.4.8), encoded by WP_019220463.1.
- ATP + DGDP ⇌ ADP + DGTP in the cytosol. Nucleoside-diphosphate kinase (ATP:dGDP) (EC 2.7.4.6), encoded by WP_019220449.1.
- DGTP + H2O → DGMP + H+ + Diphosphate in the cytosol. Nucleoside triphosphate pyrophosphorylase (dgtp) (EC 3.6.1.19), encoded by WP_019220700.1 or WP_019221973.1.
- DGTP + H2O → Deoxyguanosine + Inorganic triphosphate in the cytosol. Nucleoside triphosphate tripolyhydrolase (EC 3.1.5.1), encoded by WP_019221686.1.
- GDP + Glutaredoxin (reduced) → DGDP + Glutaredoxin (oxidized) + H2O in the cytosol. Ribonucleoside-diphosphate reductase (GDP) (glutaredoxin), encoded by (WP_019220707.1 and WP_019220708.1 and WP_019221702.1) or (WP_019220707.1 and WP_019220708.1 and WP_034988830.1).
- Reduced thioredoxin + UDP → DUDP + H2O + Oxidized thioredoxin in the cytosol. Ribonucleoside-diphosphate reductase (UDP) (EC 1.17.4.1), encoded by WP_019220925.1.
- Glutaredoxin (reduced) + UDP → DUDP + Glutaredoxin (oxidized) + H2O in the cytosol. Ribonucleoside-diphosphate reductase (UDP) (glutaredoxin), encoded by (WP_019220707.1 and WP_019220708.1 and WP_019221702.1) or (WP_019220707.1 and WP_019220708.1 and WP_034988830.1).
- GTP + Uridine → GDP + H+ + UMP in the cytosol. Uridine kinase (GTP:Uridine) (EC 2.7.1.48), no gene assigned.

Genes: WP_019221649.1, WP_019220638.1, WP_019220850.1, WP_019222021.1, WP_019220463.1, WP_019221779.1, WP_019221185.1, WP_019221973.1, WP_019220449.1, WP_019220747.1, WP_019220700.1, WP_019220893.1, WP_019221686.1, WP_019220925.1, WP_019220707.1, WP_019220708.1, WP_019221702.1, WP_034988830.1, WP_019221506.1, WP_019220381.1

Subsystem: Nucleotide Salvage Pathway